Zymosterol biosynthesis in Panthera tigris altaica

Class: Steroid biosynthesis. Proteins placed by automatic annotation (unreviewed entries).

Sub-pathway: zymosterol from lanosterol
Step 5 of 6: 3beta-hydroxysteroid 3-dehydrogenase (EC 1.1.1.270). Genes: HSD17B7 (A0A8C9K0Y7)
  3-dehydro-4alpha-methylzymosterol + NADPH + H(+) = 4alpha-methylzymosterol + NADP(+) [RHEA:36379]
